Pathway: Polycyclic aromatic hydrocarbon degradation - Cupriavidus necator N-1
KEGG pathway cnc00624
Organism: Cupriavidus necator N-1 (Prokaryotes > Bacteria > Betaproteobacteria > Cupriavidus)
The steps and any description are KEGG's general ones. This genome's genes are matched to them by orthology.
Class: Metabolism > Xenobiotics biodegradation and metabolism

[Phthalate degradation, phthalate => protocatechuate (module M00623, complete in this genome)]
Step 1: Phthalate => cis-4,5-Dihydroxycyclohexa-1(6),2-diene-1,2-dicarboxylate. Phthalate + Oxygen + NADH + H+ <=> cis-4,5-Dihydroxycyclohexa-1(6),2-diene-1,2-dicarboxylate + NAD+ (R03630, EC 1.14.12.7). Catalysed by phthalate 4,5-dioxygenase: pht1 (CNE_2c21230); phthalate 4,5-dioxygenase reductase component: ophA (CNE_2c21260).
Step 2: cis-4,5-Dihydroxycyclohexa-1(6),2-diene-1,2-dicarboxylate => 4,5-Dihydroxyphthalate. cis-4,5-Dihydroxycyclohexa-1(6),2-diene-1,2-dicarboxylate + NAD+ <=> 4,5-Dihydroxyphthalate + NADH + H+ (R05275, EC 1.3.1.64). Catalysed by phthalate 4,5-cis-dihydrodiol dehydrogenase: pht2 (CNE_2c21270).
Step 3: 4,5-Dihydroxyphthalate => 3,4-Dihydroxybenzoate. 4,5-Dihydroxyphthalate <=> 3,4-Dihydroxybenzoate + CO2 (R01635, EC 4.1.1.55). Catalysed by 4,5-dihydroxyphthalate decarboxylase: phtD (CNE_2c21240), phtD (CNE_BB2p00930).

[Further reactions]
  3,4-Dihydroxybenzoate => 3-Carboxy-cis,cis-muconate. 3,4-Dihydroxybenzoate + Oxygen <=> 3-Carboxy-cis,cis-muconate (R01631, EC 1.13.11.3). Catalysed by protocatechuate 3,4-dioxygenase, alpha subunit: pcaG (CNE_2c22580); protocatechuate 3,4-dioxygenase, beta subunit: pcaH (CNE_2c22590).
  4-Hydroxyphthalate => 3-Hydroxybenzoate. 4-Hydroxyphthalate <=> 3-Hydroxybenzoate + CO2 (R05375, EC 4.1.1.55). Catalysed by 4,5-dihydroxyphthalate decarboxylase: phtD.
  Fluorene => Fluoren-9-ol. Fluorene + Oxygen + NADH + H+ <=> Fluoren-9-ol + NAD+ + H2O (R05422, EC 1.14.12.12, 1.14.12.-). Catalysed by naphthalene 1,2-dioxygenase ferredoxin component: CNE_1c17590, ndoA (CNE_1c16390), ndoA (CNE_BB1p12680).
  Fluorene => (+)-(3S,4R)-cis-3,4-Dihydroxy-3,4-dihydrofluorene. Fluorene + Oxygen + NADH + H+ <=> (+)-(3S,4R)-cis-3,4-Dihydroxy-3,4-dihydrofluorene + NAD+ (R05423, EC 1.14.12.12). Catalysed by naphthalene 1,2-dioxygenase ferredoxin component: CNE_1c17590, ndoA.
  Anthracene => Anthracene-cis-1,2-dihydrodiol. Anthracene + Oxygen + NADH + H+ <=> Anthracene-cis-1,2-dihydrodiol + NAD+ (R07704, EC 1.14.12.12). Catalysed by naphthalene 1,2-dioxygenase ferredoxin component: CNE_1c17590, ndoA.
  Benzo[a]pyrene => Benzo[a]pyrene-cis-9,10-dihydrodiol. Benzo[a]pyrene + Oxygen + NADH + H+ <=> Benzo[a]pyrene-cis-9,10-dihydrodiol + NAD+ (R09159, EC 1.14.12.12). Catalysed by naphthalene 1,2-dioxygenase ferredoxin component: CNE_1c17590, ndoA.

[Modules complete in this genome]
  Phthalate degradation, phthalate => protocatechuate (M00623)
